Organism: Mus musculus (translated from human by orthology)
Modification: phosphorylation

Substrates and sites (the sources may list a subunit or partner of the modifying enzyme):
Akt1: Thr450 [HPRD, PhosphoSite, SIGNOR, phosphoELM; PMID 18566586]; Ser473 [REACH, SIGNOR, Sparser; PMID 15718470, 19844585, 21157483, 21592956, 22272775, 31931659, 33633735]
Amotl2: Ser752 [PhosphoSite, SIGNOR; PMID 25998128]
Eef2k: Ser70 [SIGNOR; PMID 35513296]; Thr71 [HPRD, PhosphoSite, SIGNOR, phosphoELM; PMID 35513296]; Ser73 [HPRD, PhosphoSite, SIGNOR, phosphoELM; PMID 35513296]
Eif4ebp1: Thr35 [SIGNOR; PMID 9465032]; Thr36 [SIGNOR; PMID 12747827, 23486913]; Thr44 [SIGNOR; PMID 9465032]; Thr45 [REACH, SIGNOR; PMID 26608079, 28374905, 12747827, 23486913]; Ser64 [SIGNOR; PMID 12747827, 23486913]; Thr69 [REACH, SIGNOR; PMID 29611762, 10942774, 12747827, 23486913]
Elp1: Ser1175 [SIGNOR; PMID 29925953]
Fbxw8: Ser86 [PhosphoSite, SIGNOR; PMID 23142081]
Iscu: Ser15 [SIGNOR; PMID 23508953]
Jmjd1c: Thr324 [REACH, SIGNOR, Sparser; PMID 32034158]
Maf1: Ser60 [SIGNOR; PMID 20516213]; Ser68 [SIGNOR; PMID 20516213]; Ser75 [SIGNOR; PMID 20516213]
Nrbf2: Ser112 [PhosphoSite, SIGNOR, Sparser; PMID 28059666]; Ser122 [PhosphoSite, SIGNOR, Sparser; PMID 28059666]
Pip4k2c: Ser324 [PhosphoSite, SIGNOR; PMID 25372051]; Ser328 [PhosphoSite, SIGNOR; PMID 25372051]
Prkce: Thr710 [PhosphoSite, SIGNOR; PMID 21806543]
Rps6kb1: Thr390 [SIGNOR; PMID 11914378]; Thr412 [REACH, SIGNOR; PMID 28249155, 10567431, 10579915, 15809305, 17510057]
Rrm1: Ser631 [PhosphoSite, SIGNOR; PMID 34126361]
Sgk1: Ser422 [SIGNOR; PMID 18925875, 18570873]
Slc7a11: Ser26 [PhosphoSite, REACH, SIGNOR, Sparser; PMID 33401748, 28648777]
Tfeb: Ser141 [SIGNOR; PMID 22343943]

Enzyme: Mlst8
Protein name: Target of rapamycin complex subunit LST8